Organism: Rhizobium chutanense. Proteins placed by automatic annotation (unreviewed entries).

Sub-pathway: GMP from guanine
Step 1 of 1: hypoxanthine phosphoribosyltransferase (EC 2.4.2.8); xanthine phosphoribosyltransferase (EC 2.4.2.22). Genes: gpt (CO666_20365, A0A2A6J938)
  GMP + diphosphate = guanine + 5-phospho-alpha-D-ribose 1-diphosphate [RHEA:25424]
  IMP + diphosphate = hypoxanthine + 5-phospho-alpha-D-ribose 1-diphosphate [RHEA:17973]
  XMP + diphosphate = xanthine + 5-phospho-alpha-D-ribose 1-diphosphate [RHEA:10800]

Pathway: GMP biosynthesis via salvage pathway (purine metabolism) in Rhizobium chutanense.
